# Ether lipid metabolism - Struthio camelus australis (South African ostrich)
KEGG pathway scam00565
Organism: Struthio camelus australis (South African ostrich) (Eukaryotes > Animals > Birds > Palaeognathae)
Genes are placed on KEGG's reference pathway by orthology. The organism may not use every step.
Class: Metabolism > Lipid metabolism

Sulfoglycolipids biosynthesis, ceramide/1-alkyl-2-acylglycerol => sulfatide/seminolipid (module M00067, complete in this genome):
(1) N-Acylsphingosine => Galactosylceramide. UDP-alpha-D-galactose + N-Acylsphingosine <=> UDP + Galactosylceramide (R01500, EC 2.4.1.47). Catalysed by ceramide galactosyltransferase: UGT8 (104138032), 104141791.
(2) Galactosylceramide => Sulfatide. 3'-Phosphoadenylyl sulfate + Galactosylceramide <=> Adenosine 3',5'-bisphosphate + Sulfatide (R04017, EC 2.8.2.11). Catalysed by galactosylceramide sulfotransferase: GAL3ST1 (104150520).
(3) New starting compound: 1-Alkyl-2-acylglycerol => Galactosyl-1-alkyl-2-acylglycerol. 1-Alkyl-2-acylglycerol + UDP-alpha-D-galactose <=> Galactosyl-1-alkyl-2-acylglycerol + UDP (R10804, EC 2.4.1.47). Catalysed by ceramide galactosyltransferase: UGT8, 104141791.
(4) Galactosyl-1-alkyl-2-acylglycerol => Seminolipid. 3'-Phosphoadenylyl sulfate + Galactosyl-1-alkyl-2-acylglycerol <=> Adenosine 3',5'-bisphosphate + Seminolipid (R10805, EC 2.8.2.11). Catalysed by galactosylceramide sulfotransferase: GAL3ST1.

Further reactions:
  O-1-Alk-1-enyl-2-acyl-sn-glycero-3-phosphoethanolamine => 1-(1-Alkenyl)-sn-glycero-3-phosphoethanolamine. O-1-Alk-1-enyl-2-acyl-sn-glycero-3-phosphoethanolamine + H2O <=> 1-(1-Alkenyl)-sn-glycero-3-phosphoethanolamine + Carboxylate (R07379, EC 3.1.1.4). Catalysed by secretory phospholipase A2: PLA2G1B (104152253), 104149142, 104149154, PLA2G10 (104149702), PLA2G12A (104138036), 104144265, PLA2G12B (104144430), PLA2G3 (104149017); phospholipase B1, membrane-associated: PLB1 (104144998); cytosolic phospholipase A2: 104150403, 104150404, 104150405, PLA2G4B (104150425), 104150428, 104150429, 104150430, 104150431, 104150432, 104150433, PLA2G4A (104142613); calcium-independent phospholipase A2: PLA2G6 (104137865).
  1-(1-Alkenyl)-sn-glycero-3-phosphoethanolamine => 1-(1-Alkenyl)-sn-glycerol. 1-(1-Alkenyl)-sn-glycero-3-phosphoethanolamine + H2O <=> 1-(1-Alkenyl)-sn-glycerol + Ethanolamine phosphate (R07380, EC 3.1.4.-). Catalysed by ectonucleotide pyrophosphatase/phosphodiesterase family member 6: ENPP6 (104145226).
  1-(1-Alkenyl)-sn-glycero-3-phosphoethanolamine => 1-(1-Alkenyl)-sn-glycero-3-phosphate. 1-(1-Alkenyl)-sn-glycero-3-phosphoethanolamine + H2O <=> 1-(1-Alkenyl)-sn-glycero-3-phosphate + Ethanolamine (R07388, EC 3.1.4.39). Catalysed by ectonucleotide pyrophosphatase/phosphodiesterase family member 2: ENPP2 (104149419); lysophospholipase D: GDPD1 (104142777).
  O-1-Alk-1-enyl-2-acyl-sn-glycero-3-phosphoethanolamine <=> 1-Alkenyl-2-acylglycerol. O-1-Alk-1-enyl-2-acyl-sn-glycero-3-phosphoethanolamine + CMP <=> 1-Alkenyl-2-acylglycerol + CDP-ethanolamine (R07384, EC 2.7.8.1). Catalysed by ethanolaminephosphotransferase: 104149459, EPT1 (104140731); choline/ethanolamine phosphotransferase: CEPT1 (104139248).
  O-1-Alk-1-enyl-2-acyl-sn-glycero-3-phosphoethanolamine => 2-Acyl-1-(1-alkenyl)-sn-glycero-3-phosphate. O-1-Alk-1-enyl-2-acyl-sn-glycero-3-phosphoethanolamine + H2O <=> 2-Acyl-1-(1-alkenyl)-sn-glycero-3-phosphate + Ethanolamine (R07385, EC 3.1.4.4). Catalysed by phospholipase D1/2: PLD1 (104143320); phospholipase D3/4: PLD3 (104141164), PLD4 (104144492).
  1-Alkyl-2-acetyl-sn-glycerol => 2-Acetyl-1-alkyl-sn-glycero-3-phosphocholine. CDP-choline + 1-Alkyl-2-acetyl-sn-glycerol <=> CMP + 2-Acetyl-1-alkyl-sn-glycero-3-phosphocholine (R04321, EC 2.7.8.2). Catalysed by diacylglycerol cholinephosphotransferase: CHPT1 (104147400); choline/ethanolamine phosphotransferase: CEPT1.
  2-Acetyl-1-alkyl-sn-glycero-3-phosphocholine => 1-Organyl-2-lyso-sn-glycero-3-phosphocholine. 2-Acetyl-1-alkyl-sn-glycero-3-phosphocholine + H2O <=> 1-Organyl-2-lyso-sn-glycero-3-phosphocholine + Acetate (R04452, EC 3.1.1.47). Catalysed by platelet-activating factor acetylhydrolase: PLA2G7 (104139676); platelet-activating factor acetylhydrolase IB subunit alpha: PAFAH1B1 (104154160); platelet-activating factor acetylhydrolase IB subunit beta/gamma: PAFAH1B2 (104141000).
  1-Organyl-2-lyso-sn-glycero-3-phosphocholine => 2-Acetyl-1-alkyl-sn-glycero-3-phosphocholine. Acetyl-CoA + 1-Organyl-2-lyso-sn-glycero-3-phosphocholine <=> CoA + 2-Acetyl-1-alkyl-sn-glycero-3-phosphocholine (R03437, EC 2.3.1.67). Catalysed by lysophosphatidylcholine acyltransferase / lyso-PAF acetyltransferase: LPCAT1 (104145277), LPCAT2 (104146405).
  1-Organyl-2-lyso-sn-glycero-3-phosphocholine => 1-Radyl-2-acyl-sn-glycero-3-phosphocholine. Acyl-CoA + 1-Organyl-2-lyso-sn-glycero-3-phosphocholine <=> CoA + 1-Radyl-2-acyl-sn-glycero-3-phosphocholine (R03438, EC 2.3.1.23). Catalysed by lysophosphatidylcholine acyltransferase / lyso-PAF acetyltransferase: LPCAT1, LPCAT2.
  1-Radyl-2-acyl-sn-glycero-3-phosphocholine => 1-Organyl-2-lyso-sn-glycero-3-phosphocholine. 1-Radyl-2-acyl-sn-glycero-3-phosphocholine + H2O <=> 1-Organyl-2-lyso-sn-glycero-3-phosphocholine + Carboxylate (R07387, EC 3.1.1.4). Catalysed by secretory phospholipase A2: PLA2G1B, 104149142, 104149154, PLA2G10, PLA2G12A, 104144265, PLA2G12B, PLA2G3; phospholipase B1, membrane-associated: PLB1; cytosolic phospholipase A2: 104150403, 104150404, 104150405, PLA2G4B, 104150428, 104150429, 104150430, 104150431, 104150432, 104150433, PLA2G4A; calcium-independent phospholipase A2: PLA2G6.
  2-Acyl-1-alkyl-sn-glycero-3-phosphate => 1-Alkyl-2-acylglycerol. 2-Acyl-1-alkyl-sn-glycero-3-phosphate + H2O <=> 1-Alkyl-2-acylglycerol + Orthophosphate (R04162, EC 3.1.3.4). Catalysed by phospholipid phosphatase: PPAP2A (104146853), PPAP2B (104149606).
  1-Alkyl-2-acylglycerol => 1-Alkyl-2-acylglycerophosphoethanolamine. CDP-ethanolamine + 1-Alkyl-2-acylglycerol <=> CMP + 1-Alkyl-2-acylglycerophosphoethanolamine (R06364, EC 2.7.8.1). Catalysed by ethanolaminephosphotransferase: 104149459, EPT1; choline/ethanolamine phosphotransferase: CEPT1.
  1-Alkyl-2-acylglycerophosphoethanolamine => O-1-Alk-1-enyl-2-acyl-sn-glycero-3-phosphoethanolamine. 1-Alkyl-2-acylglycerophosphoethanolamine + 2 Ferrocytochrome b5 + Oxygen + 2 H+ <=> O-1-Alk-1-enyl-2-acyl-sn-glycero-3-phosphoethanolamine + 2 Ferricytochrome b5 + 2 H2O (R04571, EC 1.14.19.77). Catalysed by plasmanylethanolamine desaturase: 104150059.
  1-Alkyl-2-acylglycerol => 1-Radyl-2-acyl-sn-glycero-3-phosphocholine. 1-Alkyl-2-acylglycerol + CDP-choline <=> 1-Radyl-2-acyl-sn-glycero-3-phosphocholine + CMP (R07389, EC 2.7.8.2). Catalysed by diacylglycerol cholinephosphotransferase: CHPT1; choline/ethanolamine phosphotransferase: CEPT1.
  Acylglycerone phosphate => O-Alkylglycerone phosphate. Acylglycerone phosphate + Long-chain alcohol <=> O-Alkylglycerone phosphate + Long-chain acid anion (R04311, EC 2.5.1.26). Catalysed by alkyldihydroxyacetonephosphate synthase: AGPS (104142606).

Modules complete in this genome:
  Sulfoglycolipids biosynthesis, ceramide/1-alkyl-2-acylglycerol => sulfatide/seminolipid (M00067)
